Pentose and glucuronate interconversions in unclassified Prevotella (metagenomic species pangenome msp_0980)
Subsystem of Gut microbiome atlas model msp_0980, a genome-scale metabolic model of unclassified Prevotella (metagenomic species pangenome msp_0980). It holds 13 reactions.
The model file names no subsystems; reactions are grouped by the subsystem or pathway that their identifiers have in BiGG, VMH, KEGG or MetaCyc, so a group may be only a fragment of its pathway.

1. 2,5-dioxopentanoate:NADP+ 5-oxidoreductase (rxn00196), EC 1.2.1.26
   H2O + NADP + 2,5-Dioxopentanoate → NADPH + 2-Oxoglutarate + 2 H+  (cytosol)

2. UTP:alpha-D-glucose-1-phosphate uridylyltransferase (rxn00213), EC 2.7.7.9
   UTP + Glucose-1-phosphate ⇌ PPi + UDP-glucose  (cytosol)

3. UDPglucose:NAD+ oxidoreductase (rxn00211), EC 1.1.1.22
   H2O + 2 NAD + UDP-glucose → 2 NADH + 3 H+ + UDPglucuronate  (cytosol)

4. D-xylose:NADP+ 1-oxidoreductase (rxn01042), EC 1.1.1.179
   NADP + Xylose ⇌ NADPH + H+ + D-Xylonolactone  (cytosol)

5. ATP:D-ribulose 5-phosphotransferase (rxn01114), EC 2.7.1.16, 2.7.1.47
   ATP + D-Ribulose → ADP + D-Ribulose5-phosphate  (cytosol)

6. D-Altronate hydro-lyase (rxn01122), EC 4.2.1.7
   D-Altronate → H2O + 2-keto-3-deoxygluconate  (cytosol)

7. ATP:D-xylulose 5-phosphotransferase (rxn01199), EC 2.7.1.17
   ATP + D-Lyxulose → ADP + D-Xylulose5-phosphate  (cytosol)

8. L-ribulose-5-phosphate 4-epimerase (rxn04082), EC 5.1.3.4
   L-ribulose-5-phosphate ⇌ D-Xylulose5-phosphate  (cytosol)

9. L-Arabinose ketol-isomerase (rxn01292), EC 5.3.1.4
   L-Arabinose ⇌ L-Ribulose  (cytosol)

10. ATP:L-ribulose 5-phosphotransferase (rxn01763), EC 2.7.1.16
   ATP + L-Ribulose → ADP + L-ribulose-5-phosphate  (cytosol)

11. D-Lyxose ketol-isomerase (rxn01386), EC 5.3.1.15
   D-Lyxulose ⇌ D-Lyxose  (cytosol)

12. D-mannonate hydro-lyase (rxn03885), EC 4.2.1.8
   D-Mannonate → H2O + 2-keto-3-deoxygluconate  (cytosol)

13. beta-D-Glucuronoside glucuronosohydrolase (rxn06005), EC 3.2.1.31
   H2O + Glucuronide → Alcohol + Glucuronate  (cytosol)